Alpha-ribazole biosynthesis in Streptomyces armeniacus

Class: Nucleoside biosynthesis. Proteins placed by automatic annotation (unreviewed entries).

Sub-pathway: alpha-ribazole from 5,6-dimethylbenzimidazole
Step 1 of 2: nicotinate-nucleotide--dimethylbenzimidazole phosphoribosyltransferase (EC 2.4.2.21). Genes: cobT (DVA86_06415, A0A345XL24), DVA86_09185 (A0A345XMC7)
  5,6-dimethylbenzimidazole + nicotinate beta-D-ribonucleotide = alpha-ribazole 5'-phosphate + nicotinate + H(+) [RHEA:11196]
